Cofactor and Prosthetic Group Biosynthesis in Loktanella atrilutea DSM 29326
Subsystem of EMBL GEMs Loktanella atrilutea DSM 29326, a genome-scale metabolic model of Loktanella atrilutea DSM 29326. It holds 113 reactions and 93 genes.
The model file names no subsystems; reactions are grouped by the subsystem or pathway that their identifiers have in BiGG, VMH, KEGG or MetaCyc, so a group may be only a fragment of its pathway.

1. 4-amino-4-deoxychorismate synthase (ADCS), EC 2.6.1.85
   Chorismate + L-Glutamine -> 4-amino-4-deoxychorismate + L-Glutamate  (cytosol)

2. 4-aminobenzoate synthase (ADCL), EC 4.1.3.38
   4-amino-4-deoxychorismate -> 4-Aminobenzoate + H+ + Pyruvate  (cytosol)
   Genes: WP_072855633.1

3. 1-deoxy-D-xylulose 5-phosphate synthase (DXPS), EC 2.2.1.7
   Glyceraldehyde 3-phosphate + H+ + Pyruvate -> CO2 + 1-deoxy-D-xylulose 5-phosphate  (cytosol)
   Genes: WP_072856705.1

4. 1-deoxy-D-xylulose reductoisomerase (DXPRIi), EC 1.1.1.267
   1-deoxy-D-xylulose 5-phosphate + H+ + NADPH -> 2-C-methyl-D-erythritol 4-phosphate + NADP+  (cytosol)
   Genes: WP_084114006.1

5. 2-C-methyl-D-erythritol 4-phosphate cytidylyltransferase (MEPCT), EC 2.7.7.60
   2-C-methyl-D-erythritol 4-phosphate + CTP + H+ -> 4-(cytidine 5'-diphospho)-2-C-methyl-D-erythritol + Diphosphate  (cytosol)

6. 4-(cytidine 5'-diphospho)-2-C-methyl-D-erythritol kinase (CDPMEK), EC 2.7.1.148
   4-(cytidine 5'-diphospho)-2-C-methyl-D-erythritol + ATP -> 2-phospho-4-(cytidine 5'-diphospho)-2-C-methyl-D-erythritol + ADP + H+  (cytosol)
   Genes: WP_072855193.1

7. 2-C-methyl-D-erythritol 2,4-cyclodiphosphate synthase (MECDPS), EC 4.6.1.12
   2-phospho-4-(cytidine 5'-diphospho)-2-C-methyl-D-erythritol -> 2-C-methyl-D-erythritol 2,4-cyclodiphosphate + CMP  (cytosol)
   Genes: WP_072855552.1

8. 2C-methyl-D-erythritol 2,4 cyclodiphosphate dehydratase (MECDPDH2)
   2-C-methyl-D-erythritol 2,4-cyclodiphosphate + NADH -> 1-hydroxy-2-methyl-2-(E)-butenyl 4-diphosphate + H2O + NAD+  (cytosol)
   Genes: WP_072855371.1 or WP_072858545.1

9. 1-hydroxy-2-methyl-2-(E)-butenyl 4-diphosphate reductase (dmpp) (DMPPS), EC 1.17.1.2
   H+ + 1-hydroxy-2-methyl-2-(E)-butenyl 4-diphosphate + NADH -> Dimethylallyl diphosphate + H2O + NAD+  (cytosol)
   Genes: WP_072857102.1 or WP_072857754.1

10. Dimethylallyltranstransferase (DMATT), EC 2.5.1.1
   Dimethylallyl diphosphate + Isopentenyl diphosphate -> Geranyl diphosphate + Diphosphate  (cytosol)
   Genes: WP_072855192.1 or WP_072856716.1 or WP_084114285.1

11. Geranyltranstransferase (GRTT), EC 2.5.1.10
   Geranyl diphosphate + Isopentenyl diphosphate -> Farnesyl diphosphate + Diphosphate  (cytosol)
   Genes: WP_072855192.1 or WP_084114285.1

12. Heme O synthase (HEMEOS), EC 2.5.1.-
   Farnesyl diphosphate + H2O + Protoheme -> Heme O + Diphosphate  (cytosol)
   Genes: WP_072857844.1

13. Octaprenyl pyrophosphate synthase (OCTDPS), EC 2.5.1.90
   Farnesyl diphosphate + 5 Isopentenyl diphosphate -> All-trans-Octaprenyl diphosphate + 5 Diphosphate  (cytosol)
   Genes: WP_072855192.1

14. 1,4-dihydroxy-2-naphthoate octaprenyltransferase (DHNAOT)
   1,4-Dihydroxy-2-naphthoate + All-trans-Octaprenyl diphosphate -> 2-Demethylmenaquinone 8 + CO2 + H+ + Diphosphate  (cytosol)

15. S-adenosylmethione:2-demethylmenaquinone methyltransferase (AMMQT8_2)
   2-Demethylmenaquinone 8 + S-Adenosyl-L-methionine -> S-Adenosyl-L-homocysteine + H+ + Menaquinone 8  (cytosol)
   Genes: WP_072855672.1 or WP_072857012.1

16. Undecaprenyl diphosphate synthase (UDCPDPS), EC 2.5.1, 2.5.1.31, 2.5.1.
   Farnesyl diphosphate + 8 Isopentenyl diphosphate -> 8 Diphosphate + Undecaprenyl diphosphate  (cytosol)
   Genes: WP_072855530.1

17. Isopentenyl-diphosphate D-isomerase (IPDDI), EC 5.3.3.2
   Isopentenyl diphosphate <-> Dimethylallyl diphosphate  (cytosol)
   Genes: WP_072856999.1

18. 1-hydroxy-2-methyl-2-(E)-butenyl 4-diphosphate reductase (ipdp) (IPDPS), EC 1.17.1.2
   H+ + 1-hydroxy-2-methyl-2-(E)-butenyl 4-diphosphate + NADH -> H2O + Isopentenyl diphosphate + NAD+  (cytosol)
   Genes: WP_072857102.1 or WP_072857754.1

19. Pyridoxine 5'-phosphate synthase (PDX5PS)
   1-deoxy-D-xylulose 5-phosphate + NAD+ + O-Phospho-4-hydroxy-L-threonine -> CO2 + H+ + 2 H2O + NADH + Pyridoxine 5'-phosphate + Phosphate  (cytosol)
   Genes: WP_072855838.1 and WP_072857108.1

20. Pyridoxine 5'-phosphate oxidase (PDX5POi), EC 1.4.3.5
   O2 + Pyridoxine 5'-phosphate -> Hydrogen peroxide + Pyridoxal 5'-phosphate  (cytosol)
   Genes: WP_072855440.1

21. D-alanine transaminase (ALATA_D2)
   D-Alanine + Pyridoxal 5'-phosphate -> Pyridoxamine 5'-phosphate + Pyruvate  (cytosol)
   Genes: WP_072857502.1

22. Hypothetical enyme (HYPOE), EC 3.1.3.74
   H2O + Pyridoxamine 5'-phosphate -> Phosphate + Pyridoxamine  (cytosol)

23. Pyridoxamine 5'-phosphate oxidase (PYAM5PO), EC 1.4.3.5
   H2O + O2 + Pyridoxamine 5'-phosphate -> Hydrogen peroxide + Ammonium + Pyridoxal 5'-phosphate  (cytosol)
   Genes: WP_072855440.1

24. Alanine transaminase (ALATA_L2)
   L-Alanine + Pyridoxal 5'-phosphate -> Pyridoxamine 5'-phosphate + Pyruvate  (cytosol)
   Genes: WP_072857502.1

25. Dihydrofolate synthase (DHFS), EC 6.3.2.17
   ATP + Dihydropteroate + L-Glutamate -> ADP + 7,8-Dihydrofolate + H+ + Phosphate  (cytosol)
   Genes: WP_072855204.1

26. Dihydrofolate reductase (DHFR), EC 1.5.1.3
   7,8-Dihydrofolate + H+ + NADPH <-> NADP+ + 5,6,7,8-Tetrahydrofolate  (cytosol)

27. Gamma-glutamylcysteine synthetase (GLUCYS), EC 6.3.2.2
   ATP + L-Cysteine + L-Glutamate -> ADP + Gamma-L-Glutamyl-L-cysteine + H+ + Phosphate  (cytosol)

28. Glutathione synthetase (GTHS), EC 6.3.2.3
   ATP + Gamma-L-Glutamyl-L-cysteine + Glycine -> ADP + Reduced glutathione + H+ + Phosphate  (cytosol)
   Genes: WP_072856510.1

29. Formaldehyde glutathione ligase (spontaneous) (FALGTHLs), EC 4.4.1.22
   Formaldehyde + Reduced glutathione <-> Hydroxymethylglutathione  (cytosol)
   Genes: none (spontaneous)

30. Formaldehyde dehydrogenase (FALDH2), EC 1.1.1, 1.1.1.284
   Hydroxymethylglutathione + NAD+ <-> S-Formylglutathione + H+ + NADH  (cytosol)
   Genes: WP_072857782.1

31. S-Formylglutathione hydralase (SFGTHi), EC 3.1.2.12
   S-Formylglutathione + H2O -> Formate + Reduced glutathione + H+  (cytosol)
   Genes: WP_072855196.1

32. Glutathione oxidoreductase (GTHOr), EC 1.8.1.7
   Oxidized glutathione + H+ + NADPH <-> 2 Reduced glutathione + NADP+  (cytosol)
   Genes: WP_072857292.1

33. Glutamyl-tRNA synthetase (GLUTRS), EC 6.1.1.24
   ATP + L-Glutamate + TRNA (Glu) -> AMP + L-Glutamyl-tRNA(Glu) + Diphosphate  (cytosol)
   Genes: WP_072855423.1 or WP_072856596.1

34. Glutamyl-tRNA reductase (GLUTRR), EC 1.2.1.70
   L-Glutamyl-tRNA(Glu) + H+ + NADPH -> L-Glutamate 1-semialdehyde + NADP+ + TRNA (Glu)  (cytosol)

35. Glutamate-1-semialdehyde aminotransferase (G1SAT), EC 5.4.3.8
   L-Glutamate 1-semialdehyde <-> 5-Amino-4-oxopentanoate  (cytosol)

36. Porphobilinogen synthase (PPBNGS), EC 4.2.1.24
   2 5-Amino-4-oxopentanoate -> H+ + 2 H2O + Porphobilinogen  (cytosol)
   Genes: WP_072855743.1

37. Hydroxymethylbilane synthase (HMBS), EC 4.3.1.8
   H2O + 4 Porphobilinogen -> Hydroxymethylbilane + 4 Ammonium  (cytosol)
   Genes: WP_072856271.1

38. Uroporphyrinogen-III synthase (UPP3S), EC 4.2.1.75
   Hydroxymethylbilane -> H2O + Uroporphyrinogen III  (cytosol)
   Genes: WP_072856101.1

39. Uroporphyrinogen methyltransferase (UPP3MT), EC 2.1.1.107
   2 S-Adenosyl-L-methionine + Uroporphyrinogen III -> 2 S-Adenosyl-L-homocysteine + Dihydrosirohydrochlorin + H+  (cytosol)
   Genes: WP_072856101.1 or WP_072856372.1 or WP_072856512.1

40. Sirohydrochlorin dehydrogenase (NAD) (SHCHD2), EC 1.3.1.76
   Dihydrosirohydrochlorin + NAD+ -> H+ + NADH + Sirohydrochlorin  (cytosol)
   Genes: WP_072856372.1 or WP_072856512.1

41. Sirohydrochlorin ferrochelatase (SHCHF), EC 4.99.1.4
   Fe2+ + Sirohydrochlorin -> 3 H+ + Siroheme  (cytosol)
   Genes: WP_072856372.1 or WP_072856512.1

42. SHCHD3
   Dihydrosirohydrochlorin + NAD+ -> H+ + NADH + Sirohydrochlorin 2  (cytosol)
   Genes: WP_072856512.1

43. Uroporphyrinogen decarboxylase (uroporphyrinogen III) (UPPDC1), EC 4.1.1.37
   4 H+ + Uroporphyrinogen III -> 4 CO2 + Coproporphyrinogen III  (cytosol)
   Genes: WP_072856272.1

44. Coproporphyrinogen oxidase (O2 required) (CPPPGO), EC 1.3.3.3
   Coproporphyrinogen III + 2 H+ + O2 -> 2 CO2 + 2 H2O + Protoporphyrinogen IX  (cytosol)
   Genes: WP_072856276.1 or WP_072856876.1

45. Protoporphyrinogen oxidase (aerobic) (PPPGO), EC 1.3.3.4
   1.5 O2 + Protoporphyrinogen IX -> 3 H2O + Protoporphyrin  (cytosol)
   Genes: WP_072855841.1 or WP_072856870.1

46. Ferrochelatase (FCLT), EC 4.99.1.1
   Fe2+ + Protoporphyrin -> 2 H+ + Protoheme  (cytosol)
   Genes: WP_072856821.1

47. Oxygen Independent coproporphyrinogen-III oxidase (CPPPGO2), EC 1.3.99.22
   2 S-Adenosyl-L-methionine + Coproporphyrinogen III -> 2 CO2 + 2 5'-Deoxyadenosine + 2 L-Methionine + Protoporphyrinogen IX  (cytosol)
   Genes: WP_072856876.1

48. 5'-deoxyadenosine nuclosidase (5DOAN)
   5'-Deoxyadenosine + H2O -> 5'-deoxyribose + Adenine  (cytosol)

49. O-Phospho-4-hydroxy-L-threonine:2-oxoglutarate aminotransferase (OHPBAT), EC 2.6.1.52
   L-Glutamate + 2-Oxo-3-hydroxy-4-phosphobutanoate <-> 2-Oxoglutarate + O-Phospho-4-hydroxy-L-threonine  (cytosol)

50. 4-Hydroxy-L-threonine synthase (4HTHRS), EC 4.2.3.1
   H2O + O-Phospho-4-hydroxy-L-threonine -> 4-Hydroxy-L-threonine + Phosphate  (cytosol)
   Genes: WP_072857839.1

51. 4-Hydroxy-L-threonine kinase (4HTHRK), EC 2.7.1
   4-Hydroxy-L-threonine + ATP -> ADP + H+ + O-Phospho-4-hydroxy-L-threonine  (cytosol)

52. S-adenosylmethione:2-demthylmenaquinole methyltransferase (menaquinone 8) (AMMQLT8), EC 2.1.1.163
   2-Demethylmenaquinol 8 + S-Adenosyl-L-methionine -> S-Adenosyl-L-homocysteine + H+ + Menaquinol 8  (cytosol)
   Genes: WP_072857012.1

53. Biotin synthase (BTS3r), EC 2.8.1.6
   Dethiobiotin + 2 Sulfur <-> Biotin + Hydrogen sulfide  (cytosol)

54. Cyclic pyranopterin monophosphate synthase (CPMPS), EC 4.1.99.18
   GTP + H2O -> Cyclic pyranopterin monophosphate + Diphosphate  (cytosol)
   Genes: WP_072855427.1 and WP_072855589.1

55. Molybdopterin synthase (MPTS)
   Cyclic pyranopterin monophosphate + Cu2+ + 2 MoaD Protein with thiocarboxylate -> 5 H+ + 2 MoaD Protein with carboxylate + Molybdopterin  (cytosol)
   Genes: WP_072855183.1 and WP_072855184.1

56. Molybdopterin synthase sulfurylase (MPTSS)
   ATP + H+ + MoaD Protein with carboxylate -> MoaD Protein with bound AMP + Diphosphate  (cytosol)

57. MoaD sulfuration (nadh, assumed) (MOADSUx)
   IscS with bound sulfur + MoaD Protein with bound AMP + NADH -> AMP + IscS sulfur acceptor protein + MoaD Protein with thiocarboxylate + NAD+  (cytosol)

58. ISC Cysteine desulfuration (ICYSDS)
   L-Cysteine + IscS sulfur acceptor protein -> L-Alanine + IscS with bound sulfur  (cytosol)
   Genes: WP_072856137.1

59. Molybdopterin adenylyltransferase (MPTAT), EC 2.7.7.75
   ATP + H+ + Molybdopterin -> Adenylated molybdopterin + Diphosphate  (cytosol)
   Genes: WP_072858143.1

60. Bis-molybdenum cofactor synthase (BMOCOS)
   Molybdenum cofactor + Adenylated molybdopterin -> AMP + Bis-molybdenum cofactor + Cu2+  (cytosol)
   Genes: WP_072855426.1 or WP_072857812.1

61. Bis-molybdopterin guanine dinucleotide synthase (single GDP) (BMOGDS1)
   Bis-molybdenum cofactor + GTP + H+ -> Bis-molybdopterin mono-guanine dinucleotide + Diphosphate  (cytosol)
   Genes: WP_072857809.1 or WP_072857810.1 or WP_072857811.1 or (WP_072857810.1 and WP_072857811.1)

62. Bis-molybdopterin guanine dinucleotide synthase (BMOGDS2)
   Bis-molybdopterin mono-guanine dinucleotide + GTP + H+ -> Bis-molybdopterin guanine dinucleotide + Diphosphate  (cytosol)
   Genes: WP_072857809.1 or WP_072857810.1 or WP_072857811.1 or (WP_072857810.1 and WP_072857811.1)

63. Molybdenum cofactor synthase (MOCOS)
   2 H+ + Molybdate + Adenylated molybdopterin -> AMP + Cu2+ + H2O + Molybdenum cofactor  (cytosol)
   Genes: WP_072855426.1 or WP_072857812.1

64. 3,4-Dihydroxy-2-butanone-4-phosphate synthase (DB4PS), EC 4.1.99.12
   D-Ribulose 5-phosphate -> 3,4-dihydroxy-2-butanone 4-phosphate + Formate + H+  (cytosol)
   Genes: WP_072856739.1 or WP_072857458.1

65. Riboflavin synthase (RBFSa), EC 2.5.1.78
   4-(1-D-Ribitylamino)-5-aminouracil + 3,4-dihydroxy-2-butanone 4-phosphate -> 6,7-Dimethyl-8-(1-D-ribityl)lumazine + 2 H2O + Phosphate  (cytosol)

66. Riboflavin synthase (RBFSb), EC 2.5.1.9
   2 6,7-Dimethyl-8-(1-D-ribityl)lumazine -> 4-(1-D-Ribitylamino)-5-aminouracil + Riboflavin  (cytosol)
   Genes: WP_072857457.1 or WP_072857459.1

67. Riboflavin kinase (RBFK), EC 2.7.1.26
   ATP + Riboflavin -> ADP + FMN + H+  (cytosol)
   Genes: WP_072856493.1

68. FMN adenylyltransferase (FMNAT), EC 2.7.7.2
   ATP + FMN + H+ -> FAD + Diphosphate  (cytosol)
   Genes: WP_072856493.1

69. FMN reductase (FMNRx), EC 1.5.1.42
   FMN + H+ + NADH -> Reduced FMN + NAD+  (cytosol)
   Genes: WP_072855420.1 or WP_072856329.1

70. FMN reductase (FMNRx2), EC 1.5.1.39
   FMN + H+ + NADPH -> Reduced FMN + NADP+  (cytosol)
   Genes: WP_072856329.1

71. 1,4-dihydroxy-2-napthoyl-CoA synthase (DHNCOAS)
   H+ + O-Succinylbenzoyl-CoA -> 1,4-dihydroxy-2-napthoyl-CoA + H2O  (cytosol)

72. 1,4-dihydroxy-2-napthoyl-CoA thioesterase (DHNCOAT)
   1,4-dihydroxy-2-napthoyl-CoA + H2O -> CoA + 1,4-Dihydroxy-2-naphthoate + H+  (cytosol)
   Genes: WP_072856351.1

73. 1-Deoxy-D-xylulose kinase (DXYLK), EC 2.7.1
   ATP + 1-deoxy-D-xylulose -> ADP + 1-deoxy-D-xylulose 5-phosphate + H+  (cytosol)
   Genes: WP_072856042.1

74. Erythrose 4-phosphate dehydrogenase (E4PD), EC 1.2.1.72
   D-Erythrose 4-phosphate + H2O + NAD+ <-> 4-Phospho-D-erythronate + 2 H+ + NADH  (cytosol)
   Genes: WP_072855397.1

75. Erythronate 4-phosphate (4per) dehydrogenase (PERD), EC 1.1.1.290
   4-Phospho-D-erythronate + NAD+ <-> H+ + NADH + 2-Oxo-3-hydroxy-4-phosphobutanoate  (cytosol)
   Genes: WP_072856951.1

76. GDP diphosphokinase (GDPDPK), EC 2.7.6.5
   ATP + GDP -> AMP + H+ + Guanosine 3',5'-bis(diphosphate)  (cytosol)
   Genes: WP_072857106.1

77. Guanosine-3',5'-bis(diphosphate) 3'-diphosphatase (PPGPPDP), EC 3.1.7.2
   H2O + Guanosine 3',5'-bis(diphosphate) -> GDP + Diphosphate  (cytosol)
   Genes: WP_072857106.1

78. GTP cyclohydrolase I (GTPCI), EC 3.5.4.16
   GTP + H2O -> 2-Amino-4-hydroxy-6-(erythro-1,2,3-trihydroxypropyl)dihydropteridine triphosphate + Formate + H+  (cytosol)
   Genes: WP_072857421.1

79. Dihydroneopterin triphosphate pyrophosphatase (DNTPPA), EC 3.6.1.67
   2-Amino-4-hydroxy-6-(erythro-1,2,3-trihydroxypropyl)dihydropteridine triphosphate + H2O -> Dihydroneopterin monophosphate + H+ + Diphosphate  (cytosol)
   Genes: WP_072856809.1 or WP_072857028.1 or WP_072857931.1

80. Dihydroneopterin monophosphate dephosphorylase (DNMPPA), EC 3.6.1.-
   Dihydroneopterin monophosphate + H2O -> Dihydroneopterin + Phosphate  (cytosol)
   Genes: WP_072857028.1 or WP_072857931.1

81. GTP cyclohydrolase II (25drapp) (GTPCII2), EC 3.5.4.25
   GTP + 3 H2O -> 2,5-Diamino-6-(ribosylamino)-4-(3H)-pyrimidinone 5'-phosphate + Formate + 2 H+ + Diphosphate  (cytosol)
   Genes: WP_072856739.1 or WP_072857458.1

82. Diaminohydroxyphosphoribosylaminopryrimidine deaminase (25drapp) (DHPPDA2), EC 3.5.4.26
   2,5-Diamino-6-(ribosylamino)-4-(3H)-pyrimidinone 5'-phosphate + H+ + H2O -> 5-Amino-6-(5'-phosphoribosylamino)uracil + Ammonium  (cytosol)
   Genes: WP_072857468.1

83. 5-amino-6-(5-phosphoribosylamino)uracil reductase (APRAUR), EC 1.1.1.193
   5-Amino-6-(5'-phosphoribosylamino)uracil + H+ + NADPH -> 5-Amino-6-(5'-phosphoribitylamino)uracil + NADP+  (cytosol)
   Genes: WP_072857468.1

84. Pyrimidine phosphatase (PMDPHT), EC 3.1.3.-
   5-Amino-6-(5'-phosphoribitylamino)uracil + H2O -> 4-(1-D-Ribitylamino)-5-aminouracil + Phosphate  (cytosol)

85. GTP diphosphokinase (GTPDPK), EC 2.7.6.5
   ATP + GTP -> AMP + Guanosine 3'-diphosphate 5'-triphosphate + H+  (cytosol)
   Genes: WP_072857106.1

86. Guanosine 3'-diphosphate 5'-triphosphate 3'-diphosphatase (GDPTPDP), EC 3.1.7.2
   Guanosine 3'-diphosphate 5'-triphosphate + H2O -> GTP + Diphosphate  (cytosol)
   Genes: WP_072857106.1

87. Lipoyl(octanoyl) transferase (LIPOCT)
   H+ + Octanoyl-ACP (n-C8:0ACP) -> Acyl carrier protein + Octanoate (protein bound)  (cytosol)
   Genes: WP_072857638.1

88. Lipoate synthase (LIPOS)
   [4Fe-4S] iron-sulfur cluster + 2 S-Adenosyl-L-methionine + H+ + NAD+ + Octanoate (protein bound) -> [2Fe-2S] iron-sulfur cluster + 2 5'-Deoxyadenosine + 2 Fe2+ + Lipoate (protein bound) + 2 L-Methionine + NADH  (cytosol)
   Genes: WP_072855545.1

89. Biotin synthase (BTS5)
   [2Fe-2S] iron-sulfur cluster + S-Adenosyl-L-methionine + Dethiobiotin -> [2Fe-1S] desulfurated iron-sulfur cluster + Biotin + 5'-Deoxyadenosine + H+ + L-Methionine  (cytosol)

90. SUF [2Fe-2S] regeneration (S2FE2SR)
   [2Fe-1S] desulfurated iron-sulfur cluster + ATP + H2O + SufBCD scaffold complex + SufSE with bound sulfur -> ADP + 5 H+ + Phosphate + SufBCD with bound [2Fe-2S] cluster + SufSE sulfur acceptor complex  (cytosol)
   Genes: WP_072855808.1 and WP_072855814.1 and WP_072855817.1 and WP_072855818.1 and WP_072855820.1

91. SUF [2Fe-2S] Synthesis II (S2FE2SS2)
   ATP + FADH2 + 2 Fe2+ + H2O + SufBCD with bound [2Fe-2S] cluster + 2 SufSE with bound sulfur -> ADP + FAD + 7 H+ + Phosphate + SufBCD with two bound [2Fe-2S] clusters + 2 SufSE sulfur acceptor complex  (cytosol)

92. SUF [4Fe-4S] Reduction (S4FE4SR)
   FADH2 + 2 H+ + SufBCD with two bound [2Fe-2S] clusters -> FAD + SufBCD with bound [4Fe-4S] cluster  (cytosol)
   Genes: WP_072855817.1 and WP_072855818.1 and WP_072855820.1

93. SUF [4Fe-4S] Transfer (S4FE4ST)
   4 H+ + SufBCD with bound [4Fe-4S] cluster -> [4Fe-4S] iron-sulfur cluster + SufBCD scaffold complex  (cytosol)
   Genes: WP_072855817.1 and WP_072855818.1 and WP_072855820.1 and WP_072857510.1

94. SUF Cysteine desulfuration (SCYSDS)
   L-Cysteine + SufSE sulfur acceptor complex -> L-Alanine + SufSE with bound sulfur  (cytosol)
   Genes: WP_072855808.1 and WP_072855814.1

95. SUF [2Fe-2S] Transfer (S2FE2ST)
   4 H+ + SufBCD with bound [2Fe-2S] cluster -> [2Fe-2S] iron-sulfur cluster + SufBCD scaffold complex  (cytosol)
   Genes: WP_072855817.1 and WP_072855818.1 and WP_072855820.1 and WP_072857510.1

96. 3-methyl-2-oxobutanoate hydroxymethyltransferase (MOHMT), EC 2.1.2.11
   3-Methyl-2-oxobutanoate + H2O + 5,10-Methylenetetrahydrofolate -> 2-Dehydropantoate + 5,6,7,8-Tetrahydrofolate  (cytosol)
   Genes: WP_072857199.1

97. 2-dehydropantoate 2-reductase (DPR), EC 1.1.1.169
   2-Dehydropantoate + H+ + NADPH -> NADP+ + (R)-Pantoate  (cytosol)
   Genes: WP_072855681.1 or WP_072857412.1

98. Pantothenate synthase (PANTS), EC 6.3.2.1
   Beta-Alanine + ATP + (R)-Pantoate -> AMP + H+ + (R)-Pantothenate + Diphosphate  (cytosol)
   Genes: WP_072857200.1

99. Pantothenate kinase (PNTK), EC 2.7.1.33
   ATP + (R)-Pantothenate -> D-4'-Phosphopantothenate + ADP + H+  (cytosol)
   Genes: WP_072855988.1

100. Phosphopantothenate-cysteine ligase (PPNCL2), EC 6.3.2.5
   D-4'-Phosphopantothenate + CTP + L-Cysteine -> N-((R)-4-Phosphopantothenoyl)-L-cysteine + CMP + H+ + Diphosphate  (cytosol)
   Genes: WP_072857190.1

101. Phosphopantothenoylcysteine decarboxylase (PPCDC), EC 4.1.1.36
   N-((R)-4-Phosphopantothenoyl)-L-cysteine + H+ -> CO2 + Pantetheine 4'-phosphate  (cytosol)
   Genes: WP_072857190.1

102. Pantetheine-phosphate adenylyltransferase (PTPATi), EC 2.7.7.3
   ATP + H+ + Pantetheine 4'-phosphate -> Dephospho-CoA + Diphosphate  (cytosol)
   Genes: WP_072855395.1

103. Dephospho-CoA kinase (DPCOAK), EC 2.7.1.24
   ATP + Dephospho-CoA -> ADP + CoA + H+  (cytosol)
   Genes: WP_072856867.1

104. NAD diphosphatase (NADDP), EC 3.6.1.9
   H2O + NAD+ -> AMP + 2 H+ + NMN  (cytosol)
   Genes: WP_072856128.1 or WP_072856652.1

105. Nicotinamide-nucleotide adenylyltransferase (NMNAT), EC 2.7.7.18
   ATP + H+ + NMN -> NAD+ + Diphosphate  (cytosol)
   Genes: WP_084114196.1

106. NAD kinase (NADK), EC 2.7.1.23
   ATP + NAD+ -> ADP + H+ + NADP+  (cytosol)
   Genes: WP_072857653.1

107. NAD synthase (nh3) (NADS1), EC 6.3.1.5
   ATP + Deamino-NAD+ + Ammonium -> AMP + H+ + NAD+ + Diphosphate  (cytosol)
   Genes: WP_072856599.1

108. Nicotinamidase (NNAM), EC 3.5.1.19
   H2O + Nicotinamide -> Nicotinate + Ammonium  (cytosol)
   Genes: WP_072857056.1

109. Nicotinic acid mononucleotide pyrophosphorylase (NAMNPP), EC 6.3.4.21
   ATP + H2O + Nicotinate + 5-Phospho-alpha-D-ribose 1-diphosphate -> ADP + Nicotinate D-ribonucleotide + Phosphate + Diphosphate  (cytosol)
   Genes: WP_072856964.1

110. Pyridoxal kinase (PYDXK), EC 2.7.1.35
   ATP + Pyridoxal -> ADP + H+ + Pyridoxal 5'-phosphate  (cytosol)

111. Ribosylnicotinamide kinase (RNMK), EC 2.7.1.22
   ATP + N Ribosylnicotinamide C11H15N2O5 -> ADP + H+ + NMN  (cytosol)
   Genes: WP_072858974.1

112. Thiamine kinase (TMK), EC 2.7.1.89
   ATP + Thiamin -> ADP + H+ + Thiamin monophosphate  (cytosol)

113. Thiamine-phosphate kinase (TMPK), EC 2.7.4.16
   ATP + Thiamin monophosphate -> ADP + Thiamine diphosphate  (cytosol)
   Genes: WP_084114347.1